Menaquinone biosynthesis in Legionella nautarum

Class: Quinol/quinone metabolism. Proteins placed by automatic annotation (unreviewed entries).

Sub-pathway: menaquinol from 1,4-dihydroxy-2-naphthoate
Step 2 of 2: demethylmenaquinone methyltransferase (EC 2.1.1.163); 2-methoxy-6-polyprenyl-1,4-benzoquinol methylase (EC 2.1.1.201). Genes: ubiE (Lnau_1560, A0A0W0WW82)
  a 2-demethylmenaquinol + S-adenosyl-L-methionine = a menaquinol + S-adenosyl-L-homocysteine + H(+) [RHEA:42640]
  a 2-methoxy-6-(all-trans-polyprenyl)benzene-1,4-diol + S-adenosyl-L-methionine = a 5-methoxy-2-methyl-3-(all-trans-polyprenyl)benzene-1,4-diol + S-adenosyl-L-homocysteine + H(+) [RHEA:28286]

Not placed at a step:
Member: chorismate dehydratase (EC 4.2.1.151). Genes: mqnA (Lnau_2720, A0A0W0WL64)
  chorismate = 3-[(1-carboxyvinyl)-oxy]benzoate + H2O [RHEA:40051]
